Nitrate reduction (assimilation) in Rhodococcus koreensis

Class: Nitrogen metabolism. Proteins placed by automatic annotation (unreviewed entries).

Member: assimilatory sulfite reductase (ferredoxin) (EC 1.8.7.1). Genes: SAMN04490239_2493 (A0A1H4NYS0), SAMN04490239_8625 (A0A1H5BE33)
  hydrogen sulfide + 6 oxidized [2Fe-2S]-[ferredoxin] + 3 H2O = sulfite + 6 reduced [2Fe-2S]-[ferredoxin] + 7 H(+) [RHEA:23132]
